Histidine metabolism - Ferribacterium limneticum
KEGG pathway fle00340
Organism: Ferribacterium limneticum (Prokaryotes > Bacteria > Betaproteobacteria > Ferribacterium)
The steps and any description are KEGG's general ones. This genome's genes are matched to them by orthology.
Class: Metabolism > Amino acid metabolism

[Histidine biosynthesis, PRPP => histidine (module M00026, complete in this genome)]
(1) 5-Phospho-alpha-D-ribose 1-diphosphate <=> 1-(5-Phospho-D-ribosyl)-ATP. 1-(5-Phospho-D-ribosyl)-ATP + Diphosphate <=> ATP + 5-Phospho-alpha-D-ribose 1-diphosphate (R01071, EC 2.4.2.17). Catalysed by ATP phosphoribosyltransferase: KI610_03540; ATP phosphoribosyltransferase regulatory subunit: KI610_08235.
(2) 1-(5-Phospho-D-ribosyl)-ATP => Phosphoribosyl-AMP. 1-(5-Phospho-D-ribosyl)-ATP + H2O <=> Phosphoribosyl-AMP + Diphosphate (R04035, EC 3.6.1.31). Catalysed by phosphoribosyl-ATP pyrophosphohydrolase: KI610_03595.
(3) Phosphoribosyl-AMP => 5-(5-Phospho-D-ribosylaminoformimino)-1-(5-phosphoribosyl)-imidazole-4-carboxamide. Phosphoribosyl-AMP + H2O <=> 5-(5-Phospho-D-ribosylaminoformimino)-1-(5-phosphoribosyl)-imidazole-4-carboxamide (R04037, EC 3.5.4.19). Catalysed by phosphoribosyl-AMP cyclohydrolase: hisI (KI610_03590).
(4) 5-(5-Phospho-D-ribosylaminoformimino)-1-(5-phosphoribosyl)-imidazole-4-carboxamide <=> N-(5'-Phospho-D-1'-ribulosylformimino)-5-amino-1-(5''-phospho-D-ribosyl)-4-imidazolecarboxamide (R04640, EC 5.3.1.16). Catalysed by phosphoribosylformimino-5-aminoimidazole carboxamide ribotide isomerase: hisA (KI610_03580).
(5) N-(5'-Phospho-D-1'-ribulosylformimino)-5-amino-1-(5''-phospho-D-ribosyl)-4-imidazolecarboxamide => D-erythro-1-(Imidazol-4-yl)glycerol 3-phosphate. N-(5'-Phospho-D-1'-ribulosylformimino)-5-amino-1-(5''-phospho-D-ribosyl)-4-imidazolecarboxamide + L-Glutamine <=> D-erythro-1-(Imidazol-4-yl)glycerol 3-phosphate + 1-(5'-Phosphoribosyl)-5-amino-4-imidazolecarboxamide + L-Glutamate (R04558, EC 4.3.2.10). Catalysed by imidazole glycerol-phosphate synthase subunit HisF: hisF (KI610_03585); imidazole glycerol-phosphate synthase subunit HisH: hisH (KI610_03575).
(6) D-erythro-1-(Imidazol-4-yl)glycerol 3-phosphate => 3-(Imidazol-4-yl)-2-oxopropyl phosphate. D-erythro-1-(Imidazol-4-yl)glycerol 3-phosphate <=> 3-(Imidazol-4-yl)-2-oxopropyl phosphate + H2O (R03457, EC 4.2.1.19). Catalysed by imidazoleglycerol-phosphate dehydratase: hisB (KI610_03570).
(7) 3-(Imidazol-4-yl)-2-oxopropyl phosphate <=> L-Histidinol phosphate. L-Histidinol phosphate + 2-Oxoglutarate <=> 3-(Imidazol-4-yl)-2-oxopropyl phosphate + L-Glutamate (R03243, EC 2.6.1.9). Catalysed by histidinol-phosphate aminotransferase: KI610_03565, KI610_15990.
(8) L-Histidinol phosphate => L-Histidinol. Reaction R03013. No gene is listed for this step.
(9) L-Histidinol => L-Histidinal. L-Histidinol + NAD+ <=> L-Histidinal + NADH + H+ (R03012, EC 1.1.1.23). Catalysed by histidinol dehydrogenase: hisD (KI610_03545).
(10) L-Histidinal => L-Histidine. L-Histidinal + H2O + NAD+ <=> L-Histidine + NADH + H+ (R01163, EC 1.1.1.23). Catalysed by histidinol dehydrogenase: hisD.

[Modules complete in this genome]
* Histidine biosynthesis, PRPP => histidine (M00026)
